C19h16orf46
Organism: Rattus norvegicus (translated from human by orthology)
Evidence: text mining, prediction, high-throughput screens or automatic expansion of pathway diagrams; not curated as such by hand
Identifier: Q6AXX2
Protein name: Uncharacterized protein C16orf46 homolog

Text-mined or predicted regulation:
- Transcription factors without a cited paper, each regulates transcription of C19h16orf46: A6IQQ6, Snapc4 [ReMap, DoRothEA confidence D]; Egr1, Ets1, Foxa1, Gata3, Tfap2c [PAZAR, DoRothEA confidence D]